Oryzalide A biosynthesis

Organism: Brachypodium distachyon
Source: Plant Reactome R-BDI-9610720; GO: diterpene phytoalexin biosynthetic process (GO:0051502)

Inferred computationally, by protein orthology, from the curated rice pathway; names of forms and residue numbers follow that pathway's proteins.

Parent pathway: Secondary metabolism

Steps:

Step 1: ent-2alpha-hydroxyisokaurene biosynthesis
Inputs: NADPH + O2 + ent-isokaurene
Outputs: H2O + NADP+ + ent-2α-hydroxyisokaurene
Takes place in: plastid stroma
Catalysed by: LOC100824609 [plastid membrane], ent-isokaurene C2-hydroxylase activity (EC 1.14.14.76)
Where:
  ent-2α-hydroxyisokaurene = 2beta-hydroxy-ent-isokaurene

Participating genes (1): LOC100824609